# Polr3g
Organism: Mus musculus (translated from human by orthology)
Identifier: Q6NXY9
Protein name: DNA-directed RNA polymerase III subunit RPC7

Regulation collected from pathway and interaction resources:
Myc (Myc proto-oncogene protein) activates Polr3g [SPIKE; PMID 17093053]
Binding partners, no direction known: Polr1c [HINT, InnateDB; PMID 33961781, 35271311, 19631370]; Polr3a [HINT, InnateDB; PMID 33558764, 33558766, 33674783, 34675218, 35271311, 37165065, 19631370]; Polr3b [HINT, InnateDB; PMID 33558766, 35271311, 19631370]; Polr3c [DIP, HINT, HuRI, InnateDB, IntAct; PMID 20154270, 21358628, 33558764, 33558766, 33674783, 34675218, 35271311, 37165065, 9171375, 19631370, 32296183]; Polr3d [HINT, InnateDB; PMID 20154270, 33961781, 35271311, 19631370]; Polr3e [HINT, InnateDB; PMID 26496610, 33961781, 35271311, 19631370]; Polr3f [HINT, InnateDB, IntAct; PMID 19631370, 20154270, 33558764, 33558766, 33674783, 34675218, 35271311, 37165065]; Polr3h [HINT, InnateDB; PMID 33558764, 33558766, 33674783, 33961781, 34675218, 35271311, 37165065, 19631370]